Lipoprotein biosynthesis (diacylglyceryl transfer) in Corynebacterium provencense

Class: Protein modification. Proteins placed by automatic annotation (unreviewed entries).

Member: phosphatidylglycerol--prolipoprotein diacylglyceryl transferase (EC 2.5.1.145). Genes: lgt (Csp1_15970, A0A2Z3YRV8)
  L-cysteinyl-[prolipoprotein] + a 1,2-diacyl-sn-glycero-3-phospho-(1'-sn-glycerol) = an S-1,2-diacyl-sn-glyceryl-L-cysteinyl-[prolipoprotein] + sn-glycerol 1-phosphate + H(+) [RHEA:56712]
